Organism: Chlamydomonas reinhardtii
Source: MapMan bin assignment (PLAZA 5.0)

Nucleoporin (1):
- CHLRE_15g641000v5 (uncharacterized protein)

MapMan bin: Protein translocation > nucleus > nucleocytoplasmic transport > nuclear pore complex (NPC) > nuclear basket
Identifier: 23.5.1.1.5
Parent bin: Protein translocation > nucleus > nucleocytoplasmic transport > nuclear pore complex (NPC)
Child terms with annotated genes: Protein translocation > nucleus > nucleocytoplasmic transport > nuclear pore complex (NPC) > nuclear basket > nucleoporin (NUP50) (1)
